Monobactam biosynthesis in Naumovozyma castellii
Subsystem of ecModel (Yeast-Species-GEMs, ec_Naumovozyma_castellii_GEM), a genome-scale metabolic model of Naumovozyma castellii. It holds 3 reactions and 3 genes.

- ATP + L-aspartate + 1.2237e-06 prot_G0VFW2 => 4-phospho-L-aspartate + ADP in the cytoplasm. aspartate kinase (No1), encoded by HOM3 [G0VFW2_NAUCC].
- 4-phospho-L-aspartate + H+ + NADPH => L-aspartate 4-semialdehyde + NADP(+) + phosphate in the cytoplasm. aspartate-semialdehyde dehydrogenase (EC 1.2.1.11), encoded by HOM2 [G0VBU8_NAUCC].
- ATP + H+ + sulphate + 0.00018643 prot_G0VDX4 => 5'-adenylyl sulfate + diphosphate in the cytoplasm. sulfate adenylyltransferase (No1), encoded by MET3 [G0VDX4_NAUCC].

Genes: HOM2, HOM3, MET3